A pathway in Rattus norvegicus.

Interactions:
- Oxytocin binds (Avpr2, Avpr1a, Avpr1b, Oxtr)
- Agtr1b -> [Gq/G11 pathway]
- Fshr -> [Gs pathway]
- Avpr1a -> [Gq/G11 pathway]
- Avpr1b -> [Gq/G11 pathway]
- TSHR (Tshr-ps1) -> [Gs pathway]
- Avpr2 -> [Gs pathway]
- Gnrhr -> [Gq/G11 pathway]
- Mc2r -> [Gs pathway]
- Nmbr -> [Gq/G11 pathway]
- Trhr -> [Gq/G11 pathway]
- Mc1r -> [Gs pathway]
- Grpr -> [Gq/G11 pathway]
- Ednra -> [Gq/G11 pathway]
- Cckar -> [Gq/G11 pathway]
- Ednrb -> [Gq/G11 pathway]
- Cckbr -> [Gq/G11 pathway]
- Galr1 -> [Gi/Go pathway]
- Bradykinin binds (Bdkrb2, Bdkrb1)
- Tacr1 -> [Gq/G11 pathway]
- Tacr2 -> [Gq/G11 pathway]
- Bdkrb2 -> [Gq/G11 pathway]
- Tacr3 -> [Gq/G11 pathway]
- Npy1r -> [Gi/Go pathway]
- Oprd1 -> [Gi/Go pathway]
- Oprk1 -> [Gi/Go pathway]
- Oprm1 -> [Gi/Go pathway]
- Hcrtr1 -> [Gq/G11 pathway]
- Ntsr1 -> [Gq/G11 pathway]
- Hcrtr2 -> [Gq/G11 pathway]

Also drawn, without a connecting line: (IL8RA, Fpr1, Fpr3, FPRL2, Cxcr2, C3ar1, C5R1); (Sstr2, Sstr4, Sstr3, Sstr5, Sstr1); (Cxcr3, Ccr5, Cxcr5, Cxcr4, Ccr7, Cx3cr1, Ccr8, Ccr9, Cxcr6, Ccr2, Ccr1l1, Ccr10, Ccr3, Ackr1, Ccr4, Ccr6)

Genes and proteins (71): Sstr2, Npy2r, Cxcr3, Ccr5, Galr3, Tacr1, Bdkrb2, Fpr1, Agtr2, Nmbr, Avpr2, Tac4, Cxcr5, Agtr1b, Sstr4, Bdkrb1, Ntsr2, Cxcr4, Npy5r, Ccr7, Fpr3, Atp8a1, Oprm1, Avpr1a, Galr1, Cckar, Mc3r, Lhcgr, Cckbr, Ednra, Cx3cr1, Ghsr, Ccr8, Ccr9, Sstr3, Grpr, Ednrb, Mc4r, Fshr, Tshr-ps1, Tacr3, Gnrhr, Brs3, Trhr, Avpr1b, Cxcr6, Mc2r, Npy1r, Sstr5, Tacr2, Mc5r, Mc1r, Npy4r, Ccr2, Oxtr, Oprk1, Ccr1l1, Sstr1, Ntsr1, Galr2, Cxcr2, Oprd1, Oprl1, Ccr10, C3ar1, Ccr3, Ackr1, Ccr4, Ccr6, Hcrtr1, Hcrtr2

Metabolites: Oxytocin, Bradykinin

This is the pathway: Peptide GPCRs
Organism: Rattus norvegicus. WikiPathways WP24.
This pathway was inferred from Homo sapiens pathway WP24.gpml (WP24_r20260701133000) with a 93.0% conversion rate.
Classified as: G protein mediated signaling pathway

G protein–coupled receptors (GPCRs) which are also known as seven-(pass)-transmembrane domain receptors, 7TM receptors, heptahelical receptors, serpentine receptor, and G protein–linked receptors (GPLR), constitute a large protein family of receptors that detect molecules outside the cell and activate internal signal transduction pathways and, ultimately, cellular responses. Coupling with G proteins, they are called seven-transmembrane receptors because they pass through the cell membrane seven times. Wikipedia

Proteins on this pathway have targeted assays available via the CPTAC Assay Portal

Linked pathways: Gi/Go pathway; Gq/G11 pathway; Gs pathway
Diagram labels: Vasopressin and oxytocin receptors; Angiotensin receptors; Glycoprotein hormone receptors; Chemokine receptors; Releasing hormone receptors; Melanocortin receptors; Bombesin receptors; Somatostatin receptors; Chemotactic receptors; Cholecystokinin / gastrin receptors; Endothelin receptors; Galanin receptors; Bradykinin receptors; Tachykinin receptors; Neuropeptide Y receptors; Opioid receptors; Neurotensin receptors; Orexin receptors
Notes on components:
- Ntsr2: CAA71233 - human AA#
- NPY6R: human Acc# BAA13103
- Hcrtr2: CAA71233 - human AA#
References:
- Kukkonen JP (2016) G-protein-dependency of orexin/hypocretin receptor signalling in recombinant Chinese hamster ovary cells. Biochem Biophys Res Commun. PMID 27237973